5-phospho-alpha-D-ribose 1-diphosphate biosynthesis in Methanobacterium paludis

Class: Metabolic intermediate biosynthesis. Proteins placed by automatic annotation (unreviewed entries).

Sub-pathway: 5-phospho-alpha-D-ribose 1-diphosphate from D-ribose 5-phosphate (route I)
Step 1 of 1: ribose-phosphate diphosphokinase (EC 2.7.6.1). Genes: prs (MSWAN_0443, F6D461)
  D-ribose 5-phosphate + ATP = 5-phospho-alpha-D-ribose 1-diphosphate + AMP + H(+) [RHEA:15609]
